Carbohydrate-active enzymes of one genome, by CAZy family (JGI protein ids).
Glycoside Hydrolases (GH) in 154 proteins; GlycosylTransferases (GT) in 84 proteins; Polysaccharide Lyases (PL) in 7 proteins; Carbohydrate Esterases (CE) in 11 proteins; Auxiliary Activitys (AA) in 49 proteins; Carbohydrate-Binding Modules (CBM) in 34 proteins

GH1
  1042949
GH2
  1243562
  1287247
GH3
  1160554
  1063390
  1085498
  1087798
  1083699
  1327822
  1106944
  1237308
  1295244
GH5
  1170745
  1248008
  1219074
  260881
  1351177
  1270654
  1264242
  1172306
  889133
  1172789
  1312108
  1076986
  888998
  618746
  880027
  1132640
  1241827
  50685
  1330684
  1297929
GH9
  1043676
GH12
  1170789
  1239978
  59669
  59707
GH13
  76387
  1244768
  1252675
  1279968
GH13+GH133
  1314484
GH13+GT5
  1041405
GH15
  1329205
  1083734
GH15+CBM20
  306865
GH16
  1268002
  1051484
  1109925
  1122519
  1057266
  1350734
  1311366
  1309748
  707800
  1097119
  1227116
  1303480
  341428
  1103208
  1119037
GH17
  1105966
  1062735
  1136381
  1062715
GH18
  1269463
  1104553
  1246978
  122502
  210501
  1266534
  1170302
  91989
  1209494
  1130597
  1229653
  1146462
  474942
  1081748
  210109
  1045063
GH18+CBM5
  1296202
  122561
  1209301
GH20
  1331167
  117750
  1223404
GH23
  1348512
GH25
  1162740
  1234181
GH27
  1156247
  1156264
GH28
  1236862
  1331337
  1162105
GH29
  1336421
GH30
  1329064
  1053333
GH31
  1207227
  1310637
  1252788
  1310626
  1160013
GH35
  1176418
GH37
  1164867
  455612
GH38
  1236502
GH45
  1111774
GH47
  1127903
  1043845
  1171778
  1099088
GH51
  1156304
GH55
  1235521
  724518
GH63
  1041811
GH71
  1240188
  1328749
GH72+CBM43
  1108675
GH76
  1016917
GH79
  94162
  1246723
  1141082
  1263984
  1168810
  1084368
  1185608
  1155473
GH85
  1133704
GH89
  1163197
  1163192
GH92
  1109307
  1343821
  1300774
GH95
  1147670
GH125
  1044136
GH128
  235762
  1043138
  1047547
  1111952
GH152
  1048033
  1245033
GH195
  1129404
GHnc
  1113188
  1053830
  401321
  1238757
  1086285
  568731
  815396
  1184048
GT1
  1058181
  1093317
  1096608
GT2
  1234729
  1330280
  1234756
  1120528
  1342589
  1143307
  1284257
  1335310
  1101028
  1174281
  1315936
  1062161
  1236662
  750815
GT3
  1108617
  1174959
GT4
  1055420
  1239572
  1261028
  334521
GT8
  1042517
  1233682
  745009
GT15
  1238081
  1094201
  1262025
GT20
  1116558
  1113765
  1107834
GT21
  1109889
GT22
  1040782
  1132523
  1193444
GT24
  1113335
GT31
  1047092
GT32
  1045011
GT33
  1223818
GT35
  1036754
  1303595
  1007931
GT39
  704985
  1094898
  1117563
GT41
  1048788
GT48
  82515
  1094449
  1329514
  1080885
GT49
  345371
GT50
  1342290
GT57
  1043844
  1053925
  1134786
  1239576
GT58
  1041174
GT59
  1233767
GT66
  544075
  1329708
GT69
  1209358
  1047742
  1055504
  1064159
  1055570
  1063096
GT76
  1209486
GT90
  1240013
  1159504
  1063083
  1051143
  1059569
  1239925
  1239989
  1087524
GTnc
  1122528
  1038930
  624475
  1229087
  1129564
  1246610
  1239047
PL8
  1108708
  1277781
PL14
  1146652
  1240230
  1238016
  1058886
PL35
  1308807
CE4
  1043696
  1117936
  1050126
CE8
  1275066
  1247295
  1221340
CE9
  1054061
CE16
  502100
  1095127
CEnc
  1328441
  1080717
AA1
  137469
  1084885
  1053839
  395113
  1282001
  445616
  1347436
  345509
  1114677
  395260
  1304816
  1300712
  1057636
  384284
  1057606
  1130716
  1056321
  592093
  1058367
  1300720
  1114683
AA2
  1239839
AA3
  1253777
  1248930
  1045944
  1245812
  1064743
  1173780
  1303044
  1312100
  1059467
  1316011
  1207081
  1256868
  1255134
  1216997
  1309937
  1265299
AA5
  172300
  1174560
  1212936
  1298014
AA6
  1064601
  1064602
  1149349
AA9
  1307004
  1142186
AA14
  1134902
  1345164
CBM5+CBM5
  329604
  1336322
  1248001
  331644
CBM12
  1333837
CBM13
  1313965
  1120912
  1349866
  813843
  858878
CBM18+GH16
  1098369
CBM21
  291970
  1055395
CBM48
  1099341
CBM48+GH13
  1103341
CBM50
  1087124
  1156659
CBM50+CBM50
  1349372
  1349640
  1164030
  725596
  1157129
  724335
  725026
  1157120
  1252182
  785915
  1059443
CBMnc
  308356

Together, these records describe Suillus paluster FC165 v1.0 (Suipal1).